Solute transport > carrier-mediated transport > DMT superfamily > solute transporter (UmamiT)
Elaeis guineensis, MapMan bin assignment (PLAZA 5.0)

Identifier: 24.2.1.5
Parent bin: Solute transport > carrier-mediated transport > DMT superfamily

Genes assigned to this bin (43):
- p5.00_sc00031_p0121
- p5.00_sc00038_p0134
- p5.00_sc00324_p0011
- p5.00_sc00031_p0120
- p5.00_sc02555_p0002
- p5.00_sc00023_p0048
- p5.00_sc00181_p0002
- p5.00_sc09477_p0001
- p5.00_sc00013_p0108
- p5.00_sc00007_p0219
- p5.00_sc00043_p0050
- p5.00_sc00324_p0010
- p5.00_sc00058_p0058
- p5.00_sc00043_p0048
- p5.00_sc12914_p0001
- p5.00_sc00181_p0001
- p5.00_sc00122_p0023
- p5.00_sc00012_p0140
- p5.00_sc00122_p0054
- p5.00_sc00122_p0022
- p5.00_sc00040_p0021
- p5.00_sc00134_p0082
- p5.00_sc00097_p0057
- p5.00_sc00017_p0185
- p5.00_sc00088_p0002
- p5.00_sc09632_p0001
- p5.00_sc00168_p0018
- p5.00_sc00043_p0052
- p5.00_sc00043_p0046
- p5.00_sc00097_p0058
- p5.00_sc08101_p0001
- p5.00_sc00001_p0680
- p5.00_sc00043_p0045
- p5.00_sc00326_p0001
- p5.00_sc00085_p0052
- p5.00_sc00011_p0138
- p5.00_sc26109_p0001
- p5.00_sc00043_p0049
- p5.00_sc00043_p0047
- p5.00_sc00038_p0135
- p5.00_sc00001_p0861
- p5.00_sc00508_p0017
- p5.00_sc00042_p0024
